Organism: Rattus norvegicus (translated from human by orthology)

Regulation collected from pathway and interaction resources:
Binding partners, no direction known: Bcl6 [HINT, HPRD, InnateDB, Lit-BM-17; PMID 12659862, 9632807, 25416956]

Target: A6HG30
Identifier: A6HG30